Lipid metabolism > lipid degradation > fatty acid degradation > glyoxylate cycle > malate synthase
Brassica rapa, MapMan bin assignment (PLAZA 5.0)

Identifier: 5.7.3.6.4
Parent bin: Lipid metabolism > lipid degradation > fatty acid degradation > glyoxylate cycle

Genes assigned to this bin (1):
- BraA02t04789Z
